# Valine, leucine and isoleucine degradation - Chromobacterium haemolyticum
KEGG pathway chae00280
Organism: Chromobacterium haemolyticum (Prokaryotes > Bacteria > Betaproteobacteria > Chromobacterium)
The steps and any description are KEGG's general ones. This genome's genes are matched to them by orthology.
Class: Metabolism > Amino acid metabolism

[Leucine degradation, leucine => acetoacetate + acetyl-CoA (module M00036, partly present)]
1) L-Leucine <=> 4-Methyl-2-oxopentanoate. L-Leucine + 2-Oxoglutarate <=> 4-Methyl-2-oxopentanoate + L-Glutamate (R01090, EC 2.6.1.42). Catalysed by branched-chain amino acid aminotransferase: ilvE (CH06BL_17670).
2) 4-Methyl-2-oxopentanoate + Enzyme N6-(lipoyl)lysine => [Dihydrolipoyllysine-residue (2-methylpropanoyl)transferase] S-(3-methylbutanoyl)dihydrolipoyllysine. Reaction R07601 then R07602. No gene is listed for this step.
3) [Dihydrolipoyllysine-residue (2-methylpropanoyl)transferase] S-(3-methylbutanoyl)dihydrolipoyllysine => 3-Methylbutanoyl-CoA + Enzyme N6-(dihydrolipoyl)lysine. Reaction R04097. No gene is listed for this step.
4) Enzyme N6-(dihydrolipoyl)lysine => Enzyme N6-(lipoyl)lysine. Enzyme N6-(dihydrolipoyl)lysine + NAD+ <=> Enzyme N6-(lipoyl)lysine + NADH + H+ (R07618, EC 1.8.1.4). Catalysed by dihydrolipoyl dehydrogenase: CH06BL_07380, CH06BL_17060, CH06BL_44360.
5) From the product of step 3: 3-Methylbutanoyl-CoA => 3-Methylcrotonyl-CoA. 3-Methylbutanoyl-CoA + FAD <=> 3-Methylcrotonyl-CoA + FADH2 (R04095, EC 1.3.8.4, 1.3.8.7). Catalysed by acyl-CoA dehydrogenase: CH06BL_33620; isovaleryl-CoA dehydrogenase: CH06BL_11980.
6) 3-Methylcrotonyl-CoA => 3-Methylglutaconyl-CoA. ATP + 3-Methylcrotonyl-CoA + HCO3- <=> ADP + Orthophosphate + 3-Methylglutaconyl-CoA (R04138, EC 6.4.1.4). Catalysed by 3-methylcrotonyl-CoA carboxylase alpha subunit: accC (CH06BL_11950); 3-methylcrotonyl-CoA carboxylase beta subunit: CH06BL_11970, CH06BL_36820.
7) 3-Methylglutaconyl-CoA <=> (S)-3-Hydroxy-3-methylglutaryl-CoA. (S)-3-Hydroxy-3-methylglutaryl-CoA <=> 3-Methylglutaconyl-CoA + H2O (R02085, EC 4.2.1.18). Catalysed by methylglutaconyl-CoA hydratase: CH06BL_11370, CH06BL_11960.
8) (S)-3-Hydroxy-3-methylglutaryl-CoA => Acetoacetate. (S)-3-Hydroxy-3-methylglutaryl-CoA <=> Acetyl-CoA + Acetoacetate (R01360, EC 4.1.3.4). Catalysed by hydroxymethylglutaryl-CoA lyase: mvaB (CH06BL_11930).

[Further reactions]
  Propanoyl-CoA => (S)-Methylmalonyl-CoA. ATP + Propanoyl-CoA + HCO3- <=> ADP + Orthophosphate + (S)-Methylmalonyl-CoA (R01859, EC 6.4.1.3). Catalysed by acetyl-CoA/propionyl-CoA/long-chain acyl-CoA carboxylase, biotin carboxylase, biotin carboxyl carrier protein: CH06BL_36830.
  (S)-2-Methylbutanoyl-CoA => 2-Methylbut-2-enoyl-CoA. (S)-2-Methylbutanoyl-CoA + Acceptor <=> 2-Methylbut-2-enoyl-CoA + Reduced acceptor (R03172, EC 1.3.8.7). Catalysed by acyl-CoA dehydrogenase: CH06BL_33620.
  2-Methylbut-2-enoyl-CoA => (2S,3S)-3-Hydroxy-2-methylbutanoyl-CoA. (2S,3S)-3-Hydroxy-2-methylbutanoyl-CoA <=> 2-Methylbut-2-enoyl-CoA + H2O (R04204, EC 4.2.1.17). Catalysed by enoyl-CoA hydratase: CH06BL_41430.
  2-Methylacetoacetyl-CoA => Propanoyl-CoA + Acetyl-CoA. Propanoyl-CoA + Acetyl-CoA <=> CoA + 2-Methylacetoacetyl-CoA (R00927, EC 2.3.1.16). Catalysed by acetyl-CoA acyltransferase: CH06BL_24240.
  Acetyl-CoA <=> Acetoacetyl-CoA. 2 Acetyl-CoA <=> CoA + Acetoacetyl-CoA (R00238, EC 2.3.1.16, 2.3.1.9). Catalysed by acetyl-CoA C-acetyltransferase: atoB (CH06BL_17810), fadA (CH06BL_19740); acetyl-CoA acyltransferase: CH06BL_24240.
  2-Methylpropanoyl-CoA => 2-Methylprop-2-enoyl-CoA. 2-Methylpropanoyl-CoA + Acceptor <=> 2-Methylprop-2-enoyl-CoA + Reduced acceptor (R02661, EC 1.3.8.7). Catalysed by acyl-CoA dehydrogenase: CH06BL_33620.
  2-Methylprop-2-enoyl-CoA => (S)-3-Hydroxyisobutyryl-CoA. 2-Methylprop-2-enoyl-CoA + H2O <=> (S)-3-Hydroxyisobutyryl-CoA (R04224, EC 4.2.1.17). Catalysed by enoyl-CoA hydratase: CH06BL_41430.
  (S)-3-Hydroxyisobutyrate <=> (S)-Methylmalonate semialdehyde. (S)-3-Hydroxyisobutyrate + NAD+ <=> (S)-Methylmalonate semialdehyde + NADH + H+ (R05066, EC 1.1.1.31). Catalysed by 3-hydroxyisobutyrate dehydrogenase: mmsB (CH06BL_19670).
  3-Methylcrotonyl-CoA <=> 3-Hydroxyisovaleryl-CoA. 3-Hydroxyisovaleryl-CoA <=> 3-Methylcrotonyl-CoA + H2O (R04137, EC 4.2.1.17). Catalysed by enoyl-CoA hydratase: CH06BL_41430.
  Acetoacetate => Acetoacetyl-CoA. ATP + Acetoacetate + CoA <=> AMP + Diphosphate + Acetoacetyl-CoA (R01357, EC 6.2.1.16). Catalysed by acetoacetyl-CoA synthetase: acsA2 (CH06BL_11920).
  L-Valine <=> 3-Methyl-2-oxobutanoic acid. L-Valine + 2-Oxoglutarate <=> 3-Methyl-2-oxobutanoic acid + L-Glutamate (R01214, EC 2.6.1.42). Catalysed by branched-chain amino acid aminotransferase: ilvE.
  2-Methyl-3-oxopropanoate => Propanoyl-CoA. 2-Methyl-3-oxopropanoate + CoA + NAD+ <=> Propanoyl-CoA + CO2 + NADH + H+ (R00922, EC 1.2.1.27). Catalysed by malonate-semialdehyde dehydrogenase (acetylating) / methylmalonate-semialdehyde dehydrogenase: mmsA-1 (CH06BL_04090), mmsA (CH06BL_19710).
  L-Isoleucine <=> (S)-3-Methyl-2-oxopentanoic acid. L-Isoleucine + 2-Oxoglutarate <=> (S)-3-Methyl-2-oxopentanoic acid + L-Glutamate (R02199, EC 2.6.1.42). Catalysed by branched-chain amino acid aminotransferase: ilvE.
  L-3-Aminoisobutanoate <=> (S)-Methylmalonate semialdehyde. L-Alanine + (S)-Methylmalonate semialdehyde <=> Pyruvate + L-3-Aminoisobutanoate (R04187, EC 2.6.1.18). Catalysed by beta-alanine--pyruvate transaminase: CH06BL_04080.
